A KEGG organism pathway
Organism: Ehrlichia chaffeensis Liberty (Prokaryotes > Bacteria > Alphaproteobacteria > Ehrlichia)
Projected from a reference pathway through KEGG orthologs, so not all of it need apply to this organism.

## Reaction sequence 1
1) UDP => dUDP. dUDP + Thioredoxin disulfide + H2O <=> Thioredoxin + UDP (R02018, EC 1.17.4.1). Catalysed by ribonucleoside-diphosphate reductase alpha chain: ECHLIB_0667; ribonucleoside-diphosphate reductase beta chain: ECHLIB_0372.
2) dUDP <=> dUTP. ATP + dUDP <=> ADP + dUTP (R02331, EC 2.7.4.6). Catalysed by nucleoside-diphosphate kinase: ECHLIB_0066.
3) dUTP => dUMP. dUTP + H2O <=> dUMP + Diphosphate (R02100, EC 3.6.1.23). Catalysed by dUTP diphosphatase: dut (ECHLIB_0622).
4) dUMP => dTMP. 5,10-Methylenetetrahydrofolate + dUMP + NADPH + H+ <=> Tetrahydrofolate + dTMP + NADP+ (R06613, EC 2.1.1.148). Catalysed by thymidylate synthase (FAD): thyX (ECHLIB_0795).
5) dTMP => dTDP. ATP + dTMP <=> ADP + dTDP (R02094, EC 2.7.4.9). Catalysed by dTMP kinase: tmk (ECHLIB_0868).
6) dTDP <=> dTTP. ATP + dTDP <=> ADP + dTTP (R02093, EC 2.7.4.6). Catalysed by nucleoside-diphosphate kinase: ECHLIB_0066.

## Reaction sequence 2
1) UMP <=> UDP. ATP + UMP <=> ADP + UDP (R00158, EC 2.7.4.22). Catalysed by uridylate kinase: pyrH (ECHLIB_0839).
2) UDP <=> UTP. ATP + UDP <=> ADP + UTP (R00156, EC 2.7.4.6). Catalysed by nucleoside-diphosphate kinase: ECHLIB_0066.
3) UTP => CTP. ATP + UTP + Ammonia <=> ADP + Orthophosphate + CTP (R00571, EC 6.3.4.2). Catalysed by CTP synthase: pyrG (ECHLIB_0922). Alternatively: ATP + UTP + L-Glutamine + H2O <=> ADP + Orthophosphate + CTP + L-Glutamate (R00573, EC 6.3.4.2). Catalysed by CTP synthase: pyrG.
4) CTP <=> CDP. ATP + CDP <=> ADP + CTP (R00570, EC 2.7.4.6). Catalysed by nucleoside-diphosphate kinase: ECHLIB_0066.

## Reaction sequence 3
1) ADP => dADP. dADP + Thioredoxin disulfide + H2O <=> Thioredoxin + ADP (R02017, EC 1.17.4.1). Catalysed by ribonucleoside-diphosphate reductase alpha chain: ECHLIB_0667; ribonucleoside-diphosphate reductase beta chain: ECHLIB_0372.
2) dADP => dATP. ATP + dADP <=> ADP + dATP (R01137, EC 2.7.4.6). Catalysed by nucleoside-diphosphate kinase: ECHLIB_0066.
3) New starting compound: GDP => dGDP. dGDP + Thioredoxin disulfide + H2O <=> GDP + Thioredoxin (R02019, EC 1.17.4.1). Catalysed by ribonucleoside-diphosphate reductase alpha chain: ECHLIB_0667; ribonucleoside-diphosphate reductase beta chain: ECHLIB_0372.
4) dGDP => dGTP. ATP + dGDP <=> ADP + dGTP (R01857, EC 2.7.4.6). Catalysed by nucleoside-diphosphate kinase: ECHLIB_0066.
5) New starting compound: CDP => dCDP. dCDP + Thioredoxin disulfide + H2O <=> Thioredoxin + CDP (R02024, EC 1.17.4.1). Catalysed by ribonucleoside-diphosphate reductase alpha chain: ECHLIB_0667; ribonucleoside-diphosphate reductase beta chain: ECHLIB_0372.
6) dCDP <=> dCTP. ATP + dCDP <=> ADP + dCTP (R02326, EC 2.7.4.6). Catalysed by nucleoside-diphosphate kinase: ECHLIB_0066.
7) New starting compound: UDP => dUDP. Reaction R02018 (ECHLIB_0667, ECHLIB_0372), as in step 1 of reaction sequence 1.
8) dUDP <=> dUTP. Reaction R02331 (ECHLIB_0066), as in step 2 of reaction sequence 1.

## Reaction sequence 4
1) L-Glutamine => Carbamoyl phosphate. 2 ATP + L-Glutamine + HCO3- + H2O <=> 2 ADP + Orthophosphate + L-Glutamate + Carbamoyl phosphate (R00575, EC 6.3.5.5). Catalysed by carbamoyl-phosphate synthase large subunit: carB (ECHLIB_0738); carbamoyl-phosphate synthase small subunit: carA (ECHLIB_0620).
2) Carbamoyl phosphate => N-Carbamoyl-L-aspartate. Carbamoyl phosphate + L-Aspartate <=> Orthophosphate + N-Carbamoyl-L-aspartate (R01397, EC 2.1.3.2). Catalysed by aspartate carbamoyltransferase catalytic subunit: pyrB (ECHLIB_0513).
3) N-Carbamoyl-L-aspartate <=> (S)-Dihydroorotate. (S)-Dihydroorotate + H2O <=> N-Carbamoyl-L-aspartate (R01993, EC 3.5.2.3). Catalysed by dihydroorotase: pyrC (ECHLIB_0745).
4) (S)-Dihydroorotate <=> Orotate. (S)-Dihydroorotate + Quinone <=> Orotate + Hydroquinone (R01868, EC 1.3.5.2). Catalysed by dihydroorotate dehydrogenase: pyrD (ECHLIB_0215).
5) Orotate + 5-Phospho-alpha-D-ribose 1-diphosphate <=> Orotidine 5'-phosphate. Orotidine 5'-phosphate + Diphosphate <=> Orotate + 5-Phospho-alpha-D-ribose 1-diphosphate (R01870, EC 2.4.2.10). Catalysed by orotate phosphoribosyltransferase: pyrE (ECHLIB_0073).
6) Orotidine 5'-phosphate => UMP. Orotidine 5'-phosphate <=> UMP + CO2 (R00965, EC 4.1.1.23). Catalysed by orotidine-5'-phosphate decarboxylase: pyrF (ECHLIB_0347).

## Further reactions
UMP => Uridine. UMP + H2O <=> Uridine + Orthophosphate (R00963, EC 3.1.3.5). Catalysed by 5'/3'-nucleotidase: surE (ECHLIB_0348).
dUMP => dUDP. ATP + dUMP <=> ADP + dUDP (R02098, EC 2.7.4.9). Catalysed by dTMP kinase: tmk.
dUMP => Deoxyuridine. dUMP + H2O <=> Deoxyuridine + Orthophosphate (R02102, EC 3.1.3.5). Catalysed by 5'/3'-nucleotidase: surE.
dTMP => Thymidine. dTMP + H2O <=> Thymidine + Orthophosphate (R01569, EC 3.1.3.5). Catalysed by 5'/3'-nucleotidase: surE.
dTTP => dTMP. dTTP + H2O <=> dTMP + Diphosphate (R11323, EC 3.6.1.-). Catalysed by nucleoside triphosphate pyrophosphatase: maf (ECHLIB_0612).
UTP => UMP. UTP + H2O <=> UMP + Diphosphate (R00662, EC 3.6.1.-). Catalysed by nucleoside triphosphate pyrophosphatase: maf.
CTP => CMP. CTP + H2O <=> CMP + Diphosphate (R00515, EC 3.6.1.-). Catalysed by nucleoside triphosphate pyrophosphatase: maf.
CMP => Cytidine. CMP + H2O <=> Cytidine + Orthophosphate (R00511, EC 3.1.3.5). Catalysed by 5'/3'-nucleotidase: surE.
CMP <=> CDP. ATP + CMP <=> ADP + CDP (R00512, EC 2.7.4.25). Catalysed by CMP/dCMP kinase: cmk (ECHLIB_0719).
dCMP => Deoxycytidine. dCMP + H2O <=> Deoxycytidine + Orthophosphate (R01664, EC 3.1.3.5). Catalysed by 5'/3'-nucleotidase: surE.
dCMP <=> dCDP. ATP + dCMP <=> ADP + dCDP (R01665, EC 2.7.4.25). Catalysed by CMP/dCMP kinase: cmk.
2'-Deoxy-5-hydroxymethylcytidine-5'-diphosphate => 2'-Deoxy-5-hydroxymethylcytidine-5'-triphosphate. 2'-Deoxy-5-hydroxymethylcytidine-5'-diphosphate + ATP <=> 2'-Deoxy-5-hydroxymethylcytidine-5'-triphosphate + ADP (R00139, EC 2.7.4.6). Catalysed by nucleoside-diphosphate kinase: ECHLIB_0066.
dCTP => dUTP. dCTP + H2O <=> dUTP + Ammonia (R02325, EC 3.5.4.13). Catalysed by dCTP deaminase: dcd (ECHLIB_0815).
3'-UMP => Uridine. 3'-UMP + H2O <=> Uridine + Orthophosphate (R01877, EC 3.1.3.6). Catalysed by 5'/3'-nucleotidase: surE.
3'-CMP => Cytidine. 3'-CMP + H2O <=> Cytidine + Orthophosphate (R02370, EC 3.1.3.6). Catalysed by 5'/3'-nucleotidase: surE.

The pathway described above: Pyrimidine metabolism - Ehrlichia chaffeensis Liberty
KEGG pathway echl00240
Class: Metabolism > Nucleotide metabolism

## Modules complete in this genome
Pyrimidine ribonucleotide biosynthesis, UMP => UDP/UTP,CDP/CTP (M00052)
Deoxyribonucleotide biosynthesis, ADP/GDP/CDP/UDP => dATP/dGTP/dCTP/dUTP (M00053)
Pyrimidine deoxyribonucleotide biosynthesis, UDP => dTTP (M00938)
